IMP biosynthesis via de novo pathway in Liquorilactobacillus oeni DSM 19972

Class: Purine metabolism. Proteins placed by automatic annotation (unreviewed entries).

Sub-pathway: IMP from 5-formamido-1-(5-phospho-D-ribosyl)imidazole-4-carboxamide
Step 1 of 1: IMP cyclohydrolase (EC 3.5.4.10); phosphoribosylaminoimidazolecarboxamide formyltransferase (EC 2.1.2.3). Genes: purH (FD46_GL001186, A0A0R1MI58)
  IMP + H2O = 5-formamido-1-(5-phospho-D-ribosyl)imidazole-4-carboxamide [RHEA:18445]
  (6R)-10-formyltetrahydrofolate + 5-amino-1-(5-phospho-beta-D-ribosyl)imidazole-4-carboxamide = 5-formamido-1-(5-phospho-D-ribosyl)imidazole-4-carboxamide + (6S)-5,6,7,8-tetrahydrofolate [RHEA:22192]

Sub-pathway: N(1)-(5-phospho-D-ribosyl)glycinamide from 5-phospho-alpha-D-ribose 1-diphosphate
Step 1 of 2: amidophosphoribosyltransferase (EC 2.4.2.14). Genes: purF (FD46_GL001183, A0A0R1M9Z5)
  5-phospho-beta-D-ribosylamine + L-glutamate + diphosphate = 5-phospho-alpha-D-ribose 1-diphosphate + L-glutamine + H2O [RHEA:14905]
Step 2 of 2: phosphoribosylamine--glycine ligase (EC 6.3.4.13). Genes: purD (FD46_GL001187, A0A0R1MK89)
  5-phospho-beta-D-ribosylamine + glycine + ATP = N(1)-(5-phospho-beta-D-ribosyl)glycinamide + ADP + phosphate + H(+) [RHEA:17453]

Sub-pathway: N(2)-formyl-N(1)-(5-phospho-D-ribosyl)glycinamide from N(1)-(5-phospho-D-ribosyl)glycinamide (10-formyl THF route)
Step 1 of 1: phosphoribosylglycinamide formyltransferase 1 (EC 2.1.2.2). Genes: purN (FD46_GL001185, A0A0R1MAL3)
  N(1)-(5-phospho-beta-D-ribosyl)glycinamide + (6R)-10-formyltetrahydrofolate = N(2)-formyl-N(1)-(5-phospho-beta-D-ribosyl)glycinamide + (6S)-5,6,7,8-tetrahydrofolate + H(+) [RHEA:15053]

Sub-pathway: 5-amino-1-(5-phospho-D-ribosyl)imidazole from N(2)-formyl-N(1)-(5-phospho-D-ribosyl)glycinamide
Step 1 of 2: phosphoribosylformylglycinamidine synthase (EC 6.3.5.3). Genes: purL (FD46_GL001182, A0A0R1MA03), purS (FD46_GL001180, A0A0R1MA42)
  N(2)-formyl-N(1)-(5-phospho-beta-D-ribosyl)glycinamide + L-glutamine + ATP + H2O = 2-formamido-N(1)-(5-O-phospho-beta-D-ribosyl)acetamidine + L-glutamate + ADP + phosphate + H(+) [RHEA:17129]
Step 1 of 2: phosphoribosylformylglycinamidine synthase (EC 6.3.5.3); glutaminase (EC 3.5.1.2). Genes: purQ (FD46_GL001181, A0A0R1M9E3)
  N(2)-formyl-N(1)-(5-phospho-beta-D-ribosyl)glycinamide + L-glutamine + ATP + H2O = 2-formamido-N(1)-(5-O-phospho-beta-D-ribosyl)acetamidine + L-glutamate + ADP + phosphate + H(+) [RHEA:17129]
  L-glutamine + H2O = L-glutamate + NH4(+) [RHEA:15889]
Step 2 of 2: phosphoribosylformylglycinamidine cyclo-ligase (EC 6.3.3.1). Genes: purM (FD46_GL001184, A0A0R1M9W3)
  2-formamido-N(1)-(5-O-phospho-beta-D-ribosyl)acetamidine + ATP = 5-amino-1-(5-phospho-beta-D-ribosyl)imidazole + ADP + phosphate + H(+) [RHEA:23032]

Sub-pathway: 5-amino-1-(5-phospho-D-ribosyl)imidazole-4-carboxylate from 5-amino-1-(5-phospho-D-ribosyl)imidazole (N5-CAIR route)
Step 1 of 2: 5-(carboxyamino)imidazole ribonucleotide synthase (EC 6.3.4.18). Genes: purK (FD46_GL001177, A0A0R1MAP2)
  5-amino-1-(5-phospho-beta-D-ribosyl)imidazole + hydrogencarbonate + ATP = 5-carboxyamino-1-(5-phospho-D-ribosyl)imidazole + ADP + phosphate + 2 H(+) [RHEA:19317]
Step 2 of 2: 5-(carboxyamino)imidazole ribonucleotide mutase (EC 5.4.99.18). Genes: purE (FD46_GL001176, A0A0R1MLP2)
  5-carboxyamino-1-(5-phospho-D-ribosyl)imidazole + H(+) = 5-amino-1-(5-phospho-D-ribosyl)imidazole-4-carboxylate [RHEA:13193]

Sub-pathway: 5-amino-1-(5-phospho-D-ribosyl)imidazole-4-carboxamide from 5-amino-1-(5-phospho-D-ribosyl)imidazole-4-carboxylate
Step 1 of 2: phosphoribosylaminoimidazolesuccinocarboxamide synthase (EC 6.3.2.6). Genes: purC (FD46_GL001179, A0A0R1MKC5)
  5-amino-1-(5-phospho-D-ribosyl)imidazole-4-carboxylate + L-aspartate + ATP = (2S)-2-[5-amino-1-(5-phospho-beta-D-ribosyl)imidazole-4-carboxamido]succinate + ADP + phosphate + 2 H(+) [RHEA:22628]
Step 2 of 2: adenylosuccinate lyase (EC 4.3.2.2). Genes: FD46_GL001178 (A0A0R1MIG7)
  N(6)-(1,2-dicarboxyethyl)-AMP = fumarate + AMP [RHEA:16853]
  (2S)-2-[5-amino-1-(5-phospho-beta-D-ribosyl)imidazole-4-carboxamido]succinate = 5-amino-1-(5-phospho-beta-D-ribosyl)imidazole-4-carboxamide + fumarate [RHEA:23920]
